# C-type lectin receptor signaling pathway - Sinocyclocheilus grahami (golden-line barbel)
KEGG pathway sgh04625
Organism: Sinocyclocheilus grahami (golden-line barbel) (Eukaryotes > Animals > Fishes > Cypriniformes)
Genes are placed on KEGG's reference pathway by orthology. The organism may not use every step.
Class: Organismal Systems > Immune system

C-type lectin receptors (CLRs) are a large superfamily of proteins characterized by the presence of one or more C-type lectin-like domains (CTLDs). CLRs function as pattern-recognition receptors (PRRs) for pathogen-derived ligands in dendric cells, macrophages, neutrophils, etc., such as Dectin-1 and Dectin-2 for recognition of fungi-derived B-glucan and high mannose-type carbohydrates. Upon ligand binding, CLRs stimulate intracellular signaling cascades that induce the production of inflammatory cytokines and chemokines, consequently triggering innate and adaptive immunity to pathogens.

## Interactions and regulation (reference wiring, genes placed by orthology)
Key: -> activation, -| inhibition, => induced expression, =| repressed expression, --- binding, -+- dissociation, ..> indirect effect, -/- lost interaction, ... state change.
rras2 group (rras2, 107562835 [HRAS], 107558311 [HRAS], 107600445 [HRAS], 107596435 [HRAS], 107567516 [KRAS], 107549277 [KRAS], 107560753 [KRAS], 107595236 [KRAS], 107598969 [NRAS], 107566814 [NRAS], 107587007 [MRAS], 107600440 [MRAS], 107551943 [MRAS], 107593037 [MRAS], 107594274 [RRAS2], 107554112 [RRAS2], 107583016 [RRAS2]) -> raf1b/raf1a/107571214 [RAF1]
raf1b/raf1a/107571214 [RAF1] -> rela/107573921 [RELA] (phosphorylation)
rela/107573921 [RELA] --- relb/107554269 [RELB]
the complex of rela/107573921 [RELA] + relb/107554269 [RELB] => 107551286 [IL12A]/107602578 [IL12B]/107554450 [IL12B]; il1b/107554524 [IL1B]/107581079 [IL1B]
Calcium cation -> calm1b group (calm1b, calm3b, calm2b, calml4b, calm1a, calml4a, calm2a, 107597846 [CALM], 107582745 [CALM], 107593483 [CALM], 107559413 [CALM], 107561747 [CALM], 107550044 [CALM], 107586481 [CALM], 107553107 [CALM])
calm1b group -> ppp3cb group (ppp3cb, ppp3cca, ppp3ca, ppp3r1, 107586120 [PPP3C], 107553709 [PPP3C], 107557026 [PPP3C], 107559267 [PPP3C], 107559060 [PPP3C], 107587417 [PPP3C], 107577029 [PPP3R], 107558205 [PPP3R], 107594412 [PPP3R], 107583200 [PPP3R])
ppp3cb group -> nfatc1 group (nfatc1, nfatc3a, nfatc4, 107563708 [NFATC1], 107590470 [NFATC2], 107560498 [NFATC2], 107587592 [NFATC2], 107558753 [NFATC2], 107566268 [NFATC3], 107555722 [NFATC3], 107548920 [NFATC3], 107557669 [NFATC4]) (dephosphorylation)
pycard/107575476 [PYCARD] -> 107570904 [CASP1] group (107570904 [CASP1], 107571890 [CASP1], 107574341 [CASP1], 107558420 [CASP1], 107573577 [CASP1], 107571421 [CASP1], 107600521 [CASP1], 107592160 [CASP1])
relb/107554269 [RELB] --- 107563053 [NFKB2]/107601822 [NFKB2]
nfatc1 group => il10/107590185 [IL10]; egr2b group (egr2b, 107561671 [EGR2], 107586831 [EGR2], 107596611 [EGR2], 107596614 [EGR2], 107562644 [EGR3]); 107553505 [PTGS2] group (107553505 [PTGS2], 107594645 [PTGS2], 107599092 [PTGS2], 107589869 [PTGS2])
D-Mannose -> 107573598 [CLEC4L_M]/107594307 [CLEC4L_M]
fcer1gl/107558432 [FCER1G]/107597895 [FCER1G] --- syk/107558251 [SYK]
syk/107558251 [SYK] -> card9/107587541 [CARD9]
card9/107587541 [CARD9] --- bcl10
bcl10 --- malt1 group (malt1, malt2, 107561899 [MALT1], 107562120 [MALT1], 107567895 [MALT1], 107587532 [MALT1], 107578688 [MALT1])
107548831 [CBLB]/107576804 [CBLB] -| syk/107558251 [SYK] (ubiquitination)
syk/107558251 [SYK] -> plcg2/107587040 [PLCG2]/107587041 [PLCG2]
syk/107558251 [SYK] --- ptpn11a/107593936 [PTPN11]/107591094 [PTPN11]
syk/107558251 [SYK] -> map3k14b group (map3k14b, 107590367 [MAP3K14], 107601304 [MAP3K14], 107599747 [MAP3K14]) (phosphorylation, indirect effect)
plcg2/107587040 [PLCG2]/107587041 [PLCG2] -> D-myo-Inositol 1,4,5-trisphosphate; Diacylglycerol
D-myo-Inositol 1,4,5-trisphosphate -> itpr1b group (itpr1b, itpr1a, itpr2, itpr3, 107582692 [ITPR1], 107583890 [ITPR2], 107555587 [ITPR3])
map3k14b group -> chuk/107559325 [IKBKA] (phosphorylation)
chuk/107559325 [IKBKA] -> 107563053 [NFKB2]/107601822 [NFKB2] (phosphorylation)
prkcd/prkcda/107600299 [PRKCD] -> 107590568 [ERK] group (107590568 [ERK], 107599610 [ERK], 107599134 [ERK], 107567791 [ERK])
prkcd/prkcda/107600299 [PRKCD] -> card9/107587541 [CARD9] (phosphorylation)
107590568 [ERK] group -> Hydrogen peroxide/Hydroxyl radical (indirect effect)
the complex of card9/107587541 [CARD9] + bcl10 + malt1 group -> the complex of 107560912 [IKBKG]/107562470 [IKBKG] + chuk/ikbkb/107559325 [IKBKA]; mapk13 group (mapk13, mapk12a, mapk14a, 107583896 [P38], 107551519 [P38], 107555985 [P38], 107570980 [P38], 107583837 [P38], 107583972 [P38], 107592575 [P38], 107591834 [P38], 107559857 [P38], 107579544 [P38], 107579565 [P38]); mapk10 group (mapk10, mapk8a, mapk8b, 107566214 [JNK], 107584639 [JNK], 107548633 [JNK], 107590058 [JNK]); 107590568 [ERK] group
107590568 [ERK] group -> june/107581481 [JUN]/107597804 [JUN] (phosphorylation)
mapk10 group -> june/107581481 [JUN]/107597804 [JUN] (phosphorylation)
mapk13 group -> june/107581481 [JUN]/107597804 [JUN] (phosphorylation)
the complex of 107560912 [IKBKG]/107562470 [IKBKG] + chuk/ikbkb/107559325 [IKBKA] -> 107581491 [NFKBIA] group (107581491 [NFKBIA], 107597844 [NFKBIA], 107589639 [NFKBIA], 107586612 [NFKBIA]) (phosphorylation)
107581491 [NFKBIA] group -+- the complex of nfkb1/107595780 [NFKB1] + rela/107573921 [RELA]
the complex of card9/107587541 [CARD9] + bcl10 + malt1 group -> casp20 group (casp20, casp22, casp8l1, casp10, 107555445 [CASP8]); the complex of 107560912 [IKBKG]/107562470 [IKBKG] + chuk/ikbkb/107559325 [IKBKA]; mapk13 group; mapk10 group; 107590568 [ERK] group
casp20 group --- pycard/107575476 [PYCARD]
the complex of 107560912 [IKBKG]/107562470 [IKBKG] + chuk/ikbkb/107559325 [IKBKA] -> 107581491 [NFKBIA] group (phosphorylation)
107581491 [NFKBIA] group -+- the complex of nfkb1/107595780 [NFKB1] + rela/107573921 [RELA]
107560912 [IKBKG]/107562470 [IKBKG] --- chuk/ikbkb/107559325 [IKBKA]
rela/107573921 [RELA] --- nfkb1/107595780 [NFKB1]
june/107581481 [JUN]/107597804 [JUN] => 107551286 [IL12A]/107602578 [IL12B]/107554450 [IL12B]
the complex of nfkb1/107595780 [NFKB1] + rela/107573921 [RELA] => il1b/107554524 [IL1B]/107581079 [IL1B]; 107597453 [TNF]; il6/107570916 [IL6]; 107551286 [IL12A]/107602578 [IL12B]/107554450 [IL12B]; il10/107590185 [IL10]
L-Fucose -> 107573598 [CLEC4L_M]/107594307 [CLEC4L_M]
107600769 [ARHGEF12] group (107600769 [ARHGEF12], 107556420 [ARHGEF12], 107586229 [ARHGEF12], 107601722 [ARHGEF12]) -> rras2 group; rhoac group (rhoac, 107579050 [RHOA], 107549297 [RHOA], 107562777 [RHOA], 107569805 [RHOA], 107599000 [RHOA], 107603137 [RHOA], 107571578 [RHOA], 107556503 [RHOA], 107591763 [RHOA], 107591788 [RHOA])
rhoac group -> pak1 (indirect effect)
pak1 -> raf1b/raf1a/107571214 [RAF1] (phosphorylation)
raf1b/raf1a/107571214 [RAF1] --- 107583358 [KSR1]/107587380 [KSR1]/107592917 [KSR1]; 107557223 [PLK3]/107563563 [PLK3]
ikbke/107590150 [IKBKE] -> stat1a group (stat1a, 107586991 [STAT1], 107565020 [STAT1], 107602152 [STAT1]) (phosphorylation)
ikbke/107590150 [IKBKE] -| cyld3 group (cyld3, cyldl, cyld2, 107551493 [CYLD], 107591203 [CYLD], 107594643 [CYLD], 107550272 [CYLD]) (phosphorylation)
cyld3 group -| 107596570 [BCL3]/107593656 [BCL3]
107590469 [SRC]/107558752 [SRC] -> raf1b/raf1a/107571214 [RAF1] (phosphorylation)
the complex of nfkb1/107595780 [NFKB1] + rela/107573921 [RELA] => il6/107570916 [IL6]; il10/107590185 [IL10]; 107551286 [IL12A]/107602578 [IL12B]/107554450 [IL12B]
irf9/107556768 [IRF9] --- stat1a group
stat1a group --- stat2/107582712 [STAT2]
the complex of nfkb1/107595780 [NFKB1] + rela/107573921 [RELA] => il6/107570916 [IL6]; il1b/107554524 [IL1B]/107581079 [IL1B]; 107597453 [TNF]
the complex of stat2/107582712 [STAT2] + stat1a group + irf9/107556768 [IRF9] => 107597382 [IL17D]
Mycobacterial trehalose dimycolate -> 107559693 [CLEC4E] group (107559693 [CLEC4E], 107551672 [CLEC4E], 107592690 [CLEC4E], 107589493 [CLEC4E], 107550941 [CLEC4E], 107582056 [CLEC4E], 107554434 [CLEC4E])
107559693 [CLEC4E] group --- fcer1gl/107558432 [FCER1G]/107597895 [FCER1G]
D-Mannose -> 107559693 [CLEC4E] group
the complex of card9/107587541 [CARD9] + bcl10 + malt1 group -> the complex of 107560912 [IKBKG]/107562470 [IKBKG] + chuk/ikbkb/107559325 [IKBKA]
the complex of card9/107587541 [CARD9] + bcl10 + malt1 group -> pik3ca group (pik3ca, pik3cb, pik3cd, pik3r3b, pik3r1, pik3r3a, 107551780 [PIK3CA_B_D], 107571432 [PIK3CA_B_D], 107571564 [PIK3CA_B_D], 107598784 [PIK3CA_B_D], 107550618 [PIK3R1_2_3], 107586063 [PIK3R1_2_3], 107556985 [PIK3R1_2_3], 107600587 [PIK3R1_2_3]) (indirect effect)
pik3ca group -> akt1 group (akt1, akt2l, akt2, akt3, akt3b, 107550532 [AKT], 107598536 [AKT], 107565462 [AKT], 107585271 [AKT], 107572728 [AKT], 107572734 [AKT]) (indirect effect)
akt1 group -> mdm2/107556775 [MDM2] (phosphorylation)
the complex of 107560912 [IKBKG]/107562470 [IKBKG] + chuk/ikbkb/107559325 [IKBKA] -> 107581491 [NFKBIA] group (phosphorylation)
107581491 [NFKBIA] group -+- the complex of nfkb1/107595780 [NFKB1] + rela/107573921 [RELA]
mdm2/107556775 [MDM2] --- 107603236 [IRF1]/107570439 [IRF1]
107596570 [BCL3]/107593656 [BCL3] --- nfkb1/107595780 [NFKB1]
the complex of 107596570 [BCL3]/107593656 [BCL3] + nfkb1/107595780 [NFKB1] => il10/107590185 [IL10]
the complex of 107596570 [BCL3]/107593656 [BCL3] + nfkb1/107595780 [NFKB1] =| il6/107570916 [IL6]; 107551286 [IL12A]/107602578 [IL12B]/107554450 [IL12B]
the complex of mdm2/107556775 [MDM2] + 107603236 [IRF1]/107570439 [IRF1] =| 107551286 [IL12A]/107602578 [IL12B]/107554450 [IL12B]
the complex of card9/107587541 [CARD9] + bcl10 + malt1 group -> the complex of 107560912 [IKBKG]/107562470 [IKBKG] + chuk/ikbkb/107559325 [IKBKA]
nfkb1/107595780 [NFKB1] --- rela/107573921 [RELA]
the complex of nfkb1/107595780 [NFKB1] + rela/107573921 [RELA] => il6/107570916 [IL6]; 107551286 [IL12A]/107602578 [IL12B]/107554450 [IL12B]; il1b/107554524 [IL1B]/107581079 [IL1B]
nfatc1 group => 107597382 [IL17D]

## Genes
107562835: GTPase HRas-like isoform X1 [K02833]
107558311: GTPase HRas-like [K02833]
107600445: GTPase HRas-like [K02833]
107596435: GTPase HRas isoform X1 [K02833]
107567516: GTPase HRas-like [K07827]
107549277: ras-like protein isoform X1 [K07827]
107560753: GTPase HRas-like [K07827]
107595236: ras-like protein isoform X1 [K07827]
107598969: GTPase NRas-like [K07828]
107566814: GTPase NRas [K07828]
107587007: ras-related protein M-Ras-like [K07831]
107600440: ras-related protein M-Ras [K07831]
107551943: ras-related protein M-Ras-like isoform X1 [K07831]
107593037: ras-related protein M-Ras-like [K07831]
rras2 (107585947): ras-related protein R-Ras2 [K07830]
107594274: ras-related protein R-Ras2-like [K07830]
107554112: ras-related protein R-Ras-like [K07830]
107583016: ras-related protein R-Ras-like [K07830]
raf1b (107564278): RAF proto-oncogene serine/threonine-protein kinase [K04366; EC 2.7.11.1]
107571214: RAF proto-oncogene serine/threonine-protein kinase-like isoform X1 [K04366; EC 2.7.11.1]
raf1a (107555780): RAF proto-oncogene serine/threonine-protein kinase-like [K04366; EC 2.7.11.1]
rela (107574010): transcription factor p65 isoform X1 [K04735]
107573921: transcription factor p65 [K04735]
relb (107582588): transcription factor RelB [K09253]
107554269: transcription factor RelB [K09253]
107551286: interleukin-12 subunit alpha-like [K05406]
107602578: interleukin-12 subunit beta-like [K05425]
107554450: interleukin-12 subunit beta-like [K05425]
107554524: interleukin-1 beta-like [K04519]
il1b (107589025): interleukin-1 beta-like [K04519]
107581079: interleukin-1 beta-like [K04519]
107558251: tyrosine-protein kinase SYK-like [K05855; EC 2.7.10.2]
syk (107560409): tyrosine-protein kinase SYK isoform X1 [K05855; EC 2.7.10.2]
ptpn11a (107602222): tyrosine-protein phosphatase non-receptor type 11 [K07293; EC 3.1.3.48]
107593936: tyrosine-protein phosphatase non-receptor type 11-like isoform X1 [K07293; EC 3.1.3.48]
107591094: tyrosine-protein phosphatase non-receptor type 11-like isoform X1 [K07293; EC 3.1.3.48]
107590367: mitogen-activated protein kinase kinase kinase 14-like isoform X1 [K04466; EC 2.7.11.25]
107601304: mitogen-activated protein kinase kinase kinase 14-like [K04466; EC 2.7.11.25]
map3k14b (107554607): STE20-like serine/threonine-protein kinase [K04466; EC 2.7.11.25]
107599747: uncharacterized protein LOC107599747 [K04466; EC 2.7.11.25]
107559325: inhibitor of nuclear factor kappa-B kinase subunit alpha [K04467; EC 2.7.11.10]
chuk (107601877): inhibitor of nuclear factor kappa-B kinase subunit alpha-like [K04467; EC 2.7.11.10]
107563053: nuclear factor of kappa light polypeptide gene enhancer in B-cells 2 [K04469]
107601822: nuclear factor of kappa light polypeptide gene enhancer in B-cells 2 [K04469]
107587040: 1-phosphatidylinositol 4,5-bisphosphate phosphodiesterase gamma-2-like [K05859; EC 3.1.4.11]
107587041: 1-phosphatidylinositol 4,5-bisphosphate phosphodiesterase gamma-2-like [K05859; EC 3.1.4.11]
plcg2 (107559804): 1-phosphatidylinositol 4,5-bisphosphate phosphodiesterase gamma-2 [K05859; EC 3.1.4.11]
itpr1b (107581741): inositol 1,4,5-trisphosphate receptor type 1-like [K04958]
107582692: inositol 1,4,5-trisphosphate receptor type 1-like [K04958]
itpr1a (107585177): inositol 1,4,5-trisphosphate receptor type 1-like [K04958]
itpr2 (107553933): inositol 1,4,5-trisphosphate receptor type 2 [K04959]
107583890: inositol 1,4,5-trisphosphate receptor type 2-like [K04959]
itpr3 (107549213): inositol 1,4,5-trisphosphate receptor type 3 isoform X1 [K04960]
107555587: LOW QUALITY PROTEIN: inositol 1,4,5-trisphosphate receptor type 3-like [K04960]
calm1b (107581490): calmodulin [K02183]
107597846: calmodulin-like [K02183]
calm3b (107548236): calmodulin [K02183]
107582745: calmodulin [K02183]
calm2b (107582783): calmodulin [K02183]
107593483: calmodulin-like isoform X1 [K02183]
calml4b (107549625): calmodulin-like protein 4 isoform X1 [K02183]
107559413: calmodulin [K02183]
107561747: calmodulin-A isoform X1 [K02183]
107550044: calmodulin [K02183]
calm1a (107590878): calmodulin [K02183]
107586481: calmodulin [K02183]
calml4a (107563455): calmodulin-like protein 4 [K02183]
107553107: calmodulin-like protein 4 [K02183]
calm2a (107590004): calmodulin [K02183]
ppp3cb (107589094): serine/threonine-protein phosphatase 2B catalytic subunit alpha isoform-like isoform X1 [K04348; EC 3.1.3.16]
107586120: serine/threonine-protein phosphatase 2B catalytic subunit gamma isoform-like isoform X1 [K04348; EC 3.1.3.16]
107553709: serine/threonine-protein phosphatase 2B catalytic subunit gamma isoform-like isoform X1 [K04348; EC 3.1.3.16]
107557026: serine/threonine-protein phosphatase 2B catalytic subunit alpha isoform-like [K04348; EC 3.1.3.16]
107559267: serine/threonine-protein phosphatase 2B catalytic subunit alpha isoform-like [K04348; EC 3.1.3.16]
ppp3cca (107595030): serine/threonine-protein phosphatase 2B catalytic subunit gamma isoform-like [K04348; EC 3.1.3.16]
107559060: serine/threonine-protein phosphatase 2B catalytic subunit alpha isoform-like [K04348; EC 3.1.3.16]
107587417: serine/threonine-protein phosphatase 2B catalytic subunit gamma isoform-like [K04348; EC 3.1.3.16]
ppp3ca (107571543): serine/threonine-protein phosphatase 2B catalytic subunit alpha isoform-like isoform X1 [K04348; EC 3.1.3.16]
107577029: serine/threonine-protein phosphatase 2B regulatory subunit [K06268]
107558205: serine/threonine-protein phosphatase 2B regulatory subunit [K06268]
107594412: serine/threonine-protein phosphatase 2B regulatory subunit [K06268]
ppp3r1 (107561987): calcineurin subunit B type 1 isoform X1 [K06268]
107583200: serine/threonine-protein phosphatase 2B regulatory subunit [K06268]
107563708: nuclear factor of activated T-cells, cytoplasmic 1 [K04446]
nfatc1 (107592032): nuclear factor of activated T-cells, cytoplasmic 1 [K04446]
107590470: nuclear factor of activated T-cells, cytoplasmic 2 [K17332]
107560498: nuclear factor of activated T-cells, cytoplasmic 2 [K17332]
107587592: nuclear factor of activated T-cells, cytoplasmic 2 [K17332]
107558753: nuclear factor of activated T-cells, cytoplasmic 2 [K17332]
107566268: nuclear factor of activated T-cells, cytoplasmic 3 [K17333]
nfatc3a (107563458): nuclear factor of activated T-cells, cytoplasmic 3 [K17333]
107555722: nuclear factor of activated T-cells, cytoplasmic 3 [K17333]
107548920: nuclear factor of activated T-cells, cytoplasmic 3 [K17333]
nfatc4 (107591355): nuclear factor of activated T-cells, cytoplasmic 4 [K17334]
107557669: nuclear factor of activated T-cells, cytoplasmic 4 [K17334]
107590185: interleukin-10-like [K05443]
il10 (107555708): interleukin-10-like [K05443]
egr2b (107593522): early growth response protein 2b [K12496]
107561671: early growth response protein 2b-like [K12496]
107586831: early growth response protein 2b-like [K12496]
107596611: early growth response protein 2b-like [K12496]
107596614: early growth response protein 2b-like [K12496]
107562644: early growth response protein 3-like [K12497]
107553505: prostaglandin G/H synthase 2-like [K11987; EC 1.14.99.1]
107594645: prostaglandin G/H synthase 2-like [K11987; EC 1.14.99.1]
107599092: prostaglandin G/H synthase 2-like [K11987; EC 1.14.99.1]
107589869: prostaglandin G/H synthase 2-like [K11987; EC 1.14.99.1]
prkcd (107558893): protein kinase C delta type [K06068; EC 2.7.11.13]
prkcda (107582675): protein kinase C delta type-like isoform X1 [K06068; EC 2.7.11.13]
107600299: protein kinase C delta type-like [K06068; EC 2.7.11.13]
107590568: mitogen-activated protein kinase 1-like [K04371; EC 2.7.11.24]
107599610: mitogen-activated protein kinase 1 [K04371; EC 2.7.11.24]
107599134: mitogen-activated protein kinase 1-like [K04371; EC 2.7.11.24]
107567791: mitogen-activated protein kinase 1-like [K04371; EC 2.7.11.24]
107575476: apoptosis-associated speck-like protein containing a CARD [K12799]
pycard (107592608): apoptosis-associated speck-like protein containing a CARD [K12799]
107570904: caspase-1-A-like [K01370; EC 3.4.22.36]
107571890: caspase-1-A-like [K01370; EC 3.4.22.36]
107574341: caspase-1-like [K01370; EC 3.4.22.36]
107558420: caspase-1-like [K01370; EC 3.4.22.36]
107573577: caspase-1-A-like [K01370; EC 3.4.22.36]
107571421: caspase-1-A-like isoform X1 [K01370; EC 3.4.22.36]
107600521: caspase-1-like [K01370; EC 3.4.22.36]
107592160: caspase-1-like [K01370; EC 3.4.22.36]
card9 (107555475): caspase recruitment domain-containing protein 9-like [K12794]
107587541: caspase recruitment domain-containing protein 9-like [K12794]
bcl10 (107562861): B-cell lymphoma/leukemia 10 isoform X1 [K07368]
107561899: mucosa-associated lymphoid tissue lymphoma translocation protein 1 homolog [K07369; EC 3.4.22.-]
malt1 (107567134): mucosa-associated lymphoid tissue lymphoma translocation protein 1 [K07369; EC 3.4.22.-]
malt2 (107588074): mucosa-associated lymphoid tissue lymphoma translocation protein 1 homolog [K07369; EC 3.4.22.-]
107562120: mucosa-associated lymphoid tissue lymphoma translocation protein 1 homolog [K07369; EC 3.4.22.-]
107567895: mucosa-associated lymphoid tissue lymphoma translocation protein 1-like [K07369; EC 3.4.22.-]
107587532: mucosa-associated lymphoid tissue lymphoma translocation protein 1-like [K07369; EC 3.4.22.-]
107578688: mucosa-associated lymphoid tissue lymphoma translocation protein 1-like [K07369; EC 3.4.22.-]
casp20 (107566313): caspase-8-like [K04398; EC 3.4.22.61]
107555445: caspase-8-like [K04398; EC 3.4.22.61]
casp22 (107597346): caspase-8-like isoform X1 [K04398; EC 3.4.22.61]
casp8l1 (107555418): caspase-8-like [K04398; EC 3.4.22.61]
casp10 (107560797): caspase-8-like [K04398; EC 3.4.22.61]
107560912: NF-kappa-B essential modulator-like isoform X1 [K07210]
107562470: NF-kappa-B essential modulator-like isoform X1 [K07210]
ikbkb (107559596): inhibitor of nuclear factor kappa-B kinase subunit beta [K07209; EC 2.7.11.10]
107581491: NF-kappa-B inhibitor alpha-like [K04734]
107597844: NF-kappa-B inhibitor alpha-like [K04734]
107589639: NF-kappa-B inhibitor alpha-like isoform X1 [K04734]
107586612: NF-kappa-B inhibitor alpha-like isoform X1 [K04734]
nfkb1 (107587053): nuclear factor NF-kappa-B p105 subunit [K02580]
107595780: nuclear factor NF-kappa-B p105 subunit [K02580]
107597453: tumor necrosis factor-like [K03156]
107570916: interleukin-6-like [K05405]
il6 (107571360): interleukin-6-like [K05405]
107583896: mitogen-activated protein kinase 12-like [K04441; EC 2.7.11.24]
mapk13 (107598961): mitogen-activated protein kinase 13-like [K04441; EC 2.7.11.24]
107551519: mitogen-activated protein kinase 14-like [K04441; EC 2.7.11.24]
107555985: mitogen-activated protein kinase 14B-like [K04441; EC 2.7.11.24]
107570980: mitogen-activated protein kinase 13-like isoform X1 [K04441; EC 2.7.11.24]
107583837: mitogen-activated protein kinase 12-like [K04441; EC 2.7.11.24]
107583972: mitogen-activated protein kinase 11-like [K04441; EC 2.7.11.24]
107592575: mitogen-activated protein kinase 14B-like [K04441; EC 2.7.11.24]
mapk12a (107553980): mitogen-activated protein kinase 12 [K04441; EC 2.7.11.24]
107591834: mitogen-activated protein kinase 14A-like isoform X1 [K04441; EC 2.7.11.24]
107559857: mitogen-activated protein kinase 14A-like isoform X1 [K04441; EC 2.7.11.24]
107579544: mitogen-activated protein kinase 12-like [K04441; EC 2.7.11.24]
107579565: mitogen-activated protein kinase 11-like [K04441; EC 2.7.11.24]
mapk14a (107549963): mitogen-activated protein kinase 14A isoform X1 [K04441; EC 2.7.11.24]
107566214: mitogen-activated protein kinase 9-like isoform X1 [K04440; EC 2.7.11.24]
mapk10 (107565387): mitogen-activated protein kinase 10 isoform X1 [K04440; EC 2.7.11.24]
107584639: mitogen-activated protein kinase 10-like [K04440; EC 2.7.11.24]
mapk8a (107588610): mitogen-activated protein kinase 8B isoform X1 [K04440; EC 2.7.11.24]
107548633: mitogen-activated protein kinase 8B isoform X1 [K04440; EC 2.7.11.24]
107590058: mitogen-activated protein kinase 9-like [K04440; EC 2.7.11.24]
mapk8b (107571265): mitogen-activated protein kinase 8 isoform X1 [K04440; EC 2.7.11.24]
107581481: transcription factor AP-1 [K04448]
107597804: transcription factor AP-1 [K04448]
june (107563389): transcription factor AP-1 [K04448]
107548831: E3 ubiquitin-protein ligase CBL-B-like [K22517; EC 2.3.2.27]
107576804: E3 ubiquitin-protein ligase CBL-B-like [K22517; EC 2.3.2.27]
107558432: high affinity immunoglobulin epsilon receptor subunit gamma-like isoform X1 [K07983]
107597895: high affinity immunoglobulin epsilon receptor subunit gamma-like isoform X1 [K07983]
fcer1gl (107576360): high affinity immunoglobulin epsilon receptor subunit gamma-like [K07983]
107573598: CD209 antigen-like protein 2 [K06563]
107594307: CD209 antigen-like protein 2 [K06563]
107600769: Rho guanine nucleotide exchange factor 12 [K07532]
107556420: Rho guanine nucleotide exchange factor 12 [K07532]
107586229: Rho guanine nucleotide exchange factor 12 [K07532]
107601722: Rho guanine nucleotide exchange factor 12 [K07532]
107579050: transforming protein RhoA-like [K04513]
107549297: rho-related GTP-binding protein RhoA-D-like [K04513]
107562777: rho-related GTP-binding protein RhoA-D-like isoform X1 [K04513]
107569805: rho-related GTP-binding protein RhoA-D [K04513]
107599000: rho-related GTP-binding protein RhoA-A-like [K04513]
107603137: rho-related GTP-binding protein RhoA-A [K04513]
rhoac (107558917): rho-related GTP-binding protein RhoA-C [K04513]
107571578: rho-related GTP-binding protein RhoA-D-like [K04513]
107556503: rho-related GTP-binding protein RhoA-B-like [K04513]
107591763: rho-related GTP-binding protein RhoA-D-like [K04513]
107591788: rho-related GTP-binding protein RhoA-B [K04513]
pak1 (107594372): serine/threonine-protein kinase PAK 1 isoform X1 [K04409; EC 2.7.11.1]
107583358: kinase suppressor of Ras 1-like isoform X1 [K14958]
107587380: kinase suppressor of Ras 1-like [K14958]
107592917: kinase suppressor of Ras 1-like isoform X1 [K14958]
107557223: serine/threonine-protein kinase PLK3-like [K08862; EC 2.7.11.21]
107563563: serine/threonine-protein kinase PLK3-like [K08862; EC 2.7.11.21]
107590469: proto-oncogene tyrosine-protein kinase Src isoform X1 [K05704; EC 2.7.10.2]
107558752: proto-oncogene tyrosine-protein kinase Src-like isoform X1 [K05704; EC 2.7.10.2]
107590150: inhibitor of nuclear factor kappa-B kinase subunit epsilon-like isoform X1 [K07211; EC 2.7.11.10]
ikbke (107555619): inhibitor of nuclear factor kappa-B kinase subunit epsilon-like [K07211; EC 2.7.11.10]
107586991: signal transducer and activator of transcription 1-alpha/beta-like [K11220]
107565020: signal transducer and activator of transcription 1-like [K11220]
107602152: signal transducer and activator of transcription 1-like [K11220]
stat1a (107600977): signal transducer and activator of transcription 1-alpha/beta-like isoform X1 [K11220]
107556768: interferon regulatory factor 8-like isoform X1 [K04693]
irf9 (107551847): interferon regulatory factor 9-like isoform X1 [K04693]
107582712: signal transducer and activator of transcription 1-alpha/beta-like [K11221]
stat2 (107585138): signal transducer and activator of transcription 1-alpha/beta-like isoform X1 [K11221]
107597382: interleukin-17D-like [K05492]
cyld3 (107574178): ubiquitin carboxyl-terminal hydrolase CYLD-like [K08601; EC 3.4.19.12]
107551493: ubiquitin carboxyl-terminal hydrolase CYLD-like isoform X1 [K08601; EC 3.4.19.12]
107591203: uncharacterized protein LOC107591203 [K08601; EC 3.4.19.12]
107594643: ubiquitin carboxyl-terminal hydrolase CYLD-like [K08601; EC 3.4.19.12]
cyldl (107556989): ubiquitin carboxyl-terminal hydrolase CYLD-like [K08601; EC 3.4.19.12]
cyld2 (107563013): ubiquitin carboxyl-terminal hydrolase CYLD-like [K08601; EC 3.4.19.12]
107550272: ubiquitin carboxyl-terminal hydrolase CYLD-like [K08601; EC 3.4.19.12]
107596570: receptor-interacting serine/threonine-protein kinase 4-like isoform X1 [K09258]
107593656: B-cell lymphoma 3 protein homolog isoform X1 [K09258]
107549293: MAP kinase-activated protein kinase 2-like [K04443; EC 2.7.11.1]
mapkapk2a (107590153): MAP kinase-activated protein kinase 2 [K04443; EC 2.7.11.1]
107576554: MAP kinase-activated protein kinase 2-like [K04443; EC 2.7.11.1]
107550950: MAP kinase-activated protein kinase 2-like isoform X1 [K04443; EC 2.7.11.1]
107559693: C-type lectin domain family 4 member F-like [K10059]
107551672: CD209 antigen-like protein C [K10059]
107592690: C-type lectin domain family 4 member E-like [K10059]
107589493: C-type lectin domain family 4 member E-like [K10059]
107550941: C-type lectin domain family 4 member E-like [K10059]
107582056: CD209 antigen-like protein C isoform X1 [K10059]
107554434: C-type lectin domain family 4 member E-like [K10059]
pik3ca (107574159): phosphatidylinositol 4,5-bisphosphate 3-kinase catalytic subunit alpha isoform [K00922; EC 2.7.1.153]
pik3cb (107567258): phosphatidylinositol 4,5-bisphosphate 3-kinase catalytic subunit beta isoform-like isoform X1 [K00922; EC 2.7.1.153]
107551780: phosphatidylinositol 4,5-bisphosphate 3-kinase catalytic subunit alpha isoform-like [K00922; EC 2.7.1.153]
107571432: phosphatidylinositol 4,5-bisphosphate 3-kinase catalytic subunit alpha isoform-like [K00922; EC 2.7.1.153]
107571564: phosphatidylinositol 4,5-bisphosphate 3-kinase catalytic subunit delta isoform-like [K00922; EC 2.7.1.153]
pik3cd (107586517): phosphatidylinositol 4,5-bisphosphate 3-kinase catalytic subunit delta isoform [K00922; EC 2.7.1.153]
107598784: phosphatidylinositol 4,5-bisphosphate 3-kinase catalytic subunit beta isoform-like isoform X1 [K00922; EC 2.7.1.153]
107550618: phosphoinositide-3-kinase regulatory subunit alpha/beta/delta [K02649]
pik3r3b (107594617): phosphoinositide-3-kinase regulatory subunit alpha/beta/delta [K02649]
107586063: phosphoinositide-3-kinase regulatory subunit alpha/beta/delta [K02649]
pik3r1 (107595995): phosphoinositide-3-kinase regulatory subunit alpha/beta/delta [K02649]
107556985: phosphoinositide-3-kinase regulatory subunit alpha/beta/delta [K02649]
107600587: phosphoinositide-3-kinase regulatory subunit alpha/beta/delta [K02649]
pik3r3a (107593753): phosphoinositide-3-kinase regulatory subunit alpha/beta/delta [K02649]
akt1 (107564028): RAC-alpha serine/threonine-protein kinase [K04456; EC 2.7.11.1]
107550532: RAC-alpha serine/threonine-protein kinase-like [K04456; EC 2.7.11.1]
akt2l (107565536): RAC-beta serine/threonine-protein kinase-like [K04456; EC 2.7.11.1]
akt2 (107557843): RAC-beta serine/threonine-protein kinase-like [K04456; EC 2.7.11.1]
107598536: RAC-alpha serine/threonine-protein kinase-like [K04456; EC 2.7.11.1]
akt3 (107587842): RAC-gamma serine/threonine-protein kinase [K04456; EC 2.7.11.1]
107565462: RAC-alpha serine/threonine-protein kinase [K04456; EC 2.7.11.1]
107585271: RAC-gamma serine/threonine-protein kinase-like [K04456; EC 2.7.11.1]
107572728: RAC-beta serine/threonine-protein kinase [K04456; EC 2.7.11.1]
107572734: RAC-alpha serine/threonine-protein kinase-like [K04456; EC 2.7.11.1]
akt3b (107594289): RAC-gamma serine/threonine-protein kinase-like [K04456; EC 2.7.11.1]
107556775: E3 ubiquitin-protein ligase Mdm2-like [K06643; EC 2.3.2.27]
mdm2 (107590969): E3 ubiquitin-protein ligase Mdm2 isoform X1 [K06643; EC 2.3.2.27]
107603236: interferon regulatory factor 1-like [K09444]
107570439: interferon regulatory factor 1-like [K09444]

## Compounds on the reference map, across all species
Hydrogen peroxide; Calcium cation; D-Mannose; Diacylglycerol; Prostaglandin E2; 1,3-beta-D-Glucan; L-Fucose; D-myo-Inositol 1,4,5-trisphosphate; Hydroxyl radical; Mycobacterial trehalose dimycolate; Rhodocytin; Mannose-capped lipoarabinomannan
